Glyoxylate cycle in Agrococcus jejuensis

Class: Carbohydrate metabolism. Proteins placed by automatic annotation (unreviewed entries).

Sub-pathway: (S)-malate from isocitrate
Step 2 of 2: malate synthase (EC 2.3.3.9). Genes: SAMN04489720_2897 (A0A1G8GEP0)
  glyoxylate + acetyl-CoA + H2O = (S)-malate + CoA + H(+) [RHEA:18181]
